DTTP biosynthesis in Zobellella denitrificans

Class: Pyrimidine metabolism. Proteins placed by automatic annotation (unreviewed entries).

Member: thymidylate synthase (EC 2.1.1.45). Genes: thyA (AN401_02545, A0A231N050)
  dUMP + (6R)-5,10-methylene-5,6,7,8-tetrahydrofolate = 7,8-dihydrofolate + dTMP [RHEA:12104]
